Pentose phosphate pathway in Bradymonas sediminis FA350

Genome GCF_003258315.1 (Other_Proteobacteria); 7 of 8 orthologous groups present.

- Zwf, Glucose-6-phosphate dehydrogenase (COG0364; EC 1.1.1.49): DN745_RS05315 (WP_111332792.1, 504 aa)
  D-glucose 6-phosphate + NADP(+) = 6-phospho-D-glucono-1,5-lactone + NADPH + H(+)
- Pgl, 6-phosphogluconolactonase (COG0363; EC 3.1.1.31): DN745_RS05320 (WP_111332793.1, 238 aa)
  6-phospho-D-glucono-1,5-lactone + H2O = 6-phospho-D-gluconate + H(+)
- Gnd, 6-phosphogluconate dehydrogenase (COG0362; EC 1.1.1.44): DN745_RS05310 (WP_111332790.1, 471 aa)
  6-phospho-D-gluconate + NADP(+) = D-ribulose 5-phosphate + CO2 + NADPH
- Rpe, Ribulose-5-phosphate 3-epimerase (COG0036; EC 5.1.3.1): DN745_RS07960 (WP_111333646.1, 236 aa)
  D-ribulose 5-phosphate = D-xylulose 5-phosphate
- RpiB, Ribose 5-phosphate isomerase B (COG0698; EC 5.3.1.6): DN745_RS05305 (WP_111332789.1, 151 aa), DN745_RS07000 (WP_204355103.1, 163 aa)
  aldehydo-D-ribose 5-phosphate = D-ribulose 5-phosphate
- TktA, Transketolase (COG0021; EC 2.2.1.1): DN745_RS01755 (WP_111331593.1, 663 aa)
  D-sedoheptulose 7-phosphate + D-glyceraldehyde 3-phosphate = aldehydo-D-ribose 5-phosphate + D-xylulose 5-phosphate
- TalB, Transaldolase (COG0176; EC 2.2.1.2): DN745_RS06780 (WP_111333241.1, 215 aa)
  D-sedoheptulose 7-phosphate + D-glyceraldehyde 3-phosphate = D-erythrose 4-phosphate + beta-D-fructose 6-phosphate
Not found in this genome: RpiA (COG0120)
